UMP biosynthesis via de novo pathway in Candidatus Electrothrix marina

Class: Pyrimidine metabolism. Proteins placed by automatic annotation (unreviewed entries).

Sub-pathway: (S)-dihydroorotate from bicarbonate
Step 1 of 3: carbamoyl-phosphate synthase (glutamine-hydrolyzing) (EC 6.3.5.5); glutaminase (EC 3.5.1.2). Genes: carA (VU01_10902, A0A444JF43)
  hydrogencarbonate + L-glutamine + 2 ATP + H2O = carbamoyl phosphate + L-glutamate + 2 ADP + phosphate + 2 H(+) [RHEA:18633]
  L-glutamine + H2O = L-glutamate + NH4(+) [RHEA:15889]
Step 1 of 3: carbamoyl-phosphate synthase (glutamine-hydrolyzing) (EC 6.3.5.5); carbamoyl-phosphate synthase (ammonia) (EC 6.3.4.16). Genes: carB (VU01_10901, A0A444JF67)
  hydrogencarbonate + L-glutamine + 2 ATP + H2O = carbamoyl phosphate + L-glutamate + 2 ADP + phosphate + 2 H(+) [RHEA:18633]
  hydrogencarbonate + NH4(+) + 2 ATP = carbamoyl phosphate + 2 ADP + phosphate + 2 H(+) [RHEA:18029]
Step 2 of 3: aspartate carbamoyltransferase (EC 2.1.3.2). Genes: VU01_101316 (A0A444JH54)
  carbamoyl phosphate + L-aspartate = N-carbamoyl-L-aspartate + phosphate + H(+) [RHEA:20013]

Not placed at a step:
Member. Genes: pyrD (VU01_10823, A0A444JFP6)
  (S)-dihydroorotate + A = orotate + AH2 [RHEA:18073]
Other members. Genes: pyrK (VU01_10822, A0A3S4TFQ6)
